Organism: Pyrrhoderma noxium. Proteins placed by automatic annotation (unreviewed entries).

Sub-pathway: L-leucine from 3-methyl-2-oxobutanoate
Step 2 of 4: 3-isopropylmalate dehydratase (EC 4.2.1.33). Genes: PNOK_0356900 (A0A286UN05)
  (2R,3S)-3-isopropylmalate = (2S)-2-isopropylmalate [RHEA:32287]
Step 3 of 4: 3-isopropylmalate dehydrogenase (EC 1.1.1.85). Genes: PNOK_0378100 (A0A286UNS0)
  (2R,3S)-3-isopropylmalate + NAD(+) = 4-methyl-2-oxopentanoate + CO2 + NADH [RHEA:32271]

Pathway: L-leucine biosynthesis (amino-acid biosynthesis) in Pyrrhoderma noxium.
